L-alanine degradation via transaminase pathway in Aramus guarauna

Class: Amino-acid degradation. Proteins placed by automatic annotation (unreviewed entries).

Sub-pathway: pyruvate from L-alanine
Step 1 of 1: alanine transaminase (EC 2.6.1.2). Genes: Gpt2_1 (ARAGUA_R15244, A0A7L1T0Z7), Gpt2_0 (ARAGUA_R05101, A0A7L1T7P1)
  L-alanine + 2-oxoglutarate = pyruvate + L-glutamate [RHEA:19453]
